Organism: Levilactobacillus brevis LMT1-73, genome GCF_003813165.1 (Bacilli); 23 of 26 orthologous groups of one pathway present.

- AlaS, Alanyl-tRNA synthetase (COG0013; EC 6.1.1.7): EGU21_RS06515 (WP_123830923.1, 879 aa)
- AsnS, Aspartyl/asparaginyl-tRNA synthetase (COG0017; EC 6.1.1.22): EGU21_RS00600 (WP_024526340.1, 463 aa)
- ArgS, Arginyl-tRNA synthetase (COG0018; EC 6.1.1.19): EGU21_RS09990 (WP_039107554.1, 563 aa)
- AspS, Aspartyl-tRNA synthetase (COG0173; EC 6.1.1.12): EGU21_RS08685 (WP_123830939.1, 600 aa)
- CysS, Cysteinyl-tRNA synthetase (COG0215; EC 6.1.1.16): EGU21_RS05370 (WP_123830919.1, 470 aa)
- GatA, Asp-tRNAAsn/Glu-tRNAGln amidotransferase A subunit or related amidase (COG0154; EC 6.3.5.7): EGU21_RS09675 (WP_123830994.1, 495 aa), EGU21_RS10670 (WP_024526601.1, 489 aa)
- GatB, Asp-tRNAAsn/Glu-tRNAGln amidotransferase B subunit (COG0064): EGU21_RS10665 (WP_011668330.1, 473 aa)
- GatC, Asp-tRNAAsn/Glu-tRNAGln amidotransferase C subunit (COG0721): EGU21_RS10675 (WP_011668332.1, 103 aa)
- GlyS, Glycyl-tRNA synthetase beta subunit (COG0751; EC 6.1.1.14): EGU21_RS08595 (WP_069360134.1, 691 aa)
- GlyQ, Glycyl-tRNA synthetase alpha subunit (COG0752; EC 6.1.1.14): EGU21_RS08600 (WP_011667527.1, 307 aa)
- HisS, Histidyl-tRNA synthetase (COG0124; EC 6.1.1.21): EGU21_RS08690 (WP_035464131.1, 431 aa)
- IleS, Isoleucyl-tRNA synthetase (COG0060; EC 6.1.1.5): EGU21_RS09750 (WP_021741789.1, 937 aa)
- LeuS, Leucyl-tRNA synthetase (COG0495; EC 6.1.1.4): EGU21_RS06930 (WP_024525382.1, 809 aa)
- LysU, Lysyl-tRNA synthetase (class II) (COG1190; EC 6.1.1.6): EGU21_RS02700 (WP_039105787.1, 502 aa)
- MetG, Methionyl-tRNA synthetase (COG0143; EC 6.1.1.10): EGU21_RS04710 (WP_039107175.1, 677 aa)
- PheS, Phenylalanyl-tRNA synthetase alpha subunit (COG0016; EC 6.1.1.20): EGU21_RS07200 (WP_039104803.1, 348 aa)
- PheT, Phenylalanyl-tRNA synthetase beta subunit (COG0072; EC 6.1.1.20): EGU21_RS07205 (WP_069360111.1, 802 aa)
- ProS, Prolyl-tRNA synthetase (COG0442; EC 6.1.1.15): EGU21_RS09245 (WP_039104488.1, 569 aa)
- SerS, Seryl-tRNA synthetase (COG0172; EC 6.1.1.11): EGU21_RS11125 (WP_039107670.1, 423 aa)
- TrpS, Tryptophanyl-tRNA synthetase (COG0180; EC 6.1.1.2): EGU21_RS04675 (WP_011667232.1, 338 aa)
- TyrS, Tyrosyl-tRNA synthetase (COG0162; EC 6.1.1.1): EGU21_RS01690 (WP_021742085.1, 418 aa), EGU21_RS04560 (WP_024525739.1, 419 aa)
- ThrS, Threonyl-tRNA synthetase (COG0441; EC 6.1.1.3): EGU21_RS07065 (WP_021741702.1, 647 aa)
- ValS, Valyl-tRNA synthetase (COG0525; EC 6.1.1.9): EGU21_RS06370 (WP_039105127.1, 888 aa)
Not found in this genome: GRS1 (COG0423), LysS (COG1384), SepRS (COG2024)

Pathway or system: Aminoacyl-tRNA synthetases.
